Pathway: One carbon pool by folate - Gleimia hominis
KEGG pathway ghm00670
Organism: Gleimia hominis (Prokaryotes > Bacteria > Actinomycetota > Gleimia)
The steps and any description are KEGG's general ones. This genome's genes are matched to them by orthology.
Class: Metabolism > Metabolism of cofactors and vitamins

## C1-unit interconversion, prokaryotes (module M00140, partly present)
(1) Tetrahydrofolate <=> 5,10-Methylenetetrahydrofolate. 5,10-Methylenetetrahydrofolate + Glycine + H2O <=> Tetrahydrofolate + L-Serine (R00945, EC 2.1.2.1). Catalysed by glycine hydroxymethyltransferase: glyA (CJ187_005275).
(2) 5,10-Methylenetetrahydrofolate <=> 5,10-Methenyltetrahydrofolate. 5,10-Methylenetetrahydrofolate + NADP+ <=> 5,10-Methenyltetrahydrofolate + NADPH (R01220, EC 1.5.1.5). Catalysed by methylenetetrahydrofolate dehydrogenase (NADP+) / methenyltetrahydrofolate cyclohydrolase: CJ187_005270.
(3) 5,10-Methenyltetrahydrofolate <=> 10-Formyltetrahydrofolate. 5,10-Methenyltetrahydrofolate + H2O <=> 10-Formyltetrahydrofolate + H+ (R01655, EC 3.5.4.9). Catalysed by methylenetetrahydrofolate dehydrogenase (NADP+) / methenyltetrahydrofolate cyclohydrolase: CJ187_005270.
(4) 10-Formyltetrahydrofolate <=> Tetrahydrofolate. Reaction R00943. No gene is listed for this step.

## Further reactions
- L-Methionine => S-Adenosyl-L-methionine. Orthophosphate + Diphosphate + S-Adenosyl-L-methionine <=> ATP + L-Methionine + H2O (R00177, EC 2.5.1.6). Catalysed by S-adenosylmethionine synthetase: metK (CJ187_003275), metK (CJ187_006535), metK (CJ187_008140).
- 5,10-Methylenetetrahydrofolate <=> Dihydrofolate. dUMP + 5,10-Methylenetetrahydrofolate <=> Dihydrofolate + dTMP (R02101, EC 2.1.1.45). Catalysed by thymidylate synthase: CJ187_004915.
- Dihydrofolate <=> Tetrahydrofolate. Tetrahydrofolate + NAD+ <=> Dihydrofolate + NADH + H+ (R00936, EC 1.5.1.3). Catalysed by dihydrofolate reductase: CJ187_004920.
- Dihydrofolate <=> Tetrahydrofolate. Tetrahydrofolate + NADP+ <=> Dihydrofolate + NADPH + H+ (R00939, EC 1.5.1.3). Catalysed by dihydrofolate reductase: CJ187_004920.
- Folinic acid => 5,10-Methenyltetrahydrofolate. ATP + Folinic acid + H+ <=> ADP + Orthophosphate + 5,10-Methenyltetrahydrofolate (R02301, EC 6.3.3.2). Catalysed by 5-formyltetrahydrofolate cyclo-ligase: CJ187_005535.
- 10-Formyltetrahydrofolate => Tetrahydrofolate. 10-Formyltetrahydrofolate + H2O <=> Formate + Tetrahydrofolate (R00944, EC 3.5.1.10). Catalysed by formyltetrahydrofolate deformylase: purU (CJ187_005280).
- Folate => Tetrahydrofolate. Tetrahydrofolate + 2 NAD+ <=> Folate + 2 NADH + 2 H+ (R00937, EC 1.5.1.3). Catalysed by dihydrofolate reductase: CJ187_004920.
- Folate => Tetrahydrofolate. Tetrahydrofolate + 2 NADP+ <=> Folate + 2 NADPH + 2 H+ (R00940, EC 1.5.1.3). Catalysed by dihydrofolate reductase: CJ187_004920.
- Folate <=> Dihydrofolate. Dihydrofolate + NAD+ <=> Folate + NADH + H+ (R02235, EC 1.5.1.3). Catalysed by dihydrofolate reductase: CJ187_004920.
- Folate <=> Dihydrofolate. Dihydrofolate + NADP+ <=> Folate + NADPH + H+ (R02236, EC 1.5.1.3). Catalysed by dihydrofolate reductase: CJ187_004920.

## Other genes on the map
- lpdA (CJ187_002695): dihydrolipoyl dehydrogenase [K00382; EC 1.8.1.4]
